A KEGG organism pathway
Organism: Planococcus versutus (Prokaryotes > Bacteria > Bacilli > Planococcus)
Genes are placed on KEGG's reference pathway by orthology. The organism may not use every step.

## Reactions
* L-Glutamate => 2-Oxoglutarate. L-Glutamate + NAD+ + H2O <=> 2-Oxoglutarate + Ammonia + NADH + H+ (R00243, EC 1.4.1.2). Catalysed by glutamate dehydrogenase: I858_002105.
* Taurine => 5-L-Glutamyl-taurine. (5-L-Glutamyl)-peptide + Taurine <=> Peptide + 5-L-Glutamyl-taurine (R01687, EC 2.3.2.2). Catalysed by gamma-glutamyltranspeptidase / glutathione hydrolase: I858_004160, I858_010060.
* L-Alanine <=> Pyruvate. L-Alanine + NAD+ + H2O <=> Pyruvate + Ammonia + NADH + H+ (R00396, EC 1.4.1.1). Catalysed by alanine dehydrogenase: I858_000110.

This pathway is Taurine and hypotaurine metabolism - Planococcus versutus.
KEGG pathway pll00430
Class: Metabolism > Metabolism of other amino acids
